Organism: Microbulbifer marinus. Proteins placed by automatic annotation (unreviewed entries).

Other members. Genes: lspA (SAMN05216562_3301, A0A1H4BIR3)

Pathway: lipoprotein biosynthesis (signal peptide cleavage) (protein modification) in Microbulbifer marinus.
